MapMan bin: Multi-process regulation > pyrophosphate homeostasis > proton-translocating pyrophosphatase (VHP1)
Species: Acer truncatum
Database: MapMan bin assignment (PLAZA 5.0)
Identifier: 27.6.3
Parent bin: Multi-process regulation > pyrophosphate homeostasis

Genes assigned to this bin (3):
- Atru.chr7.1986
- Atru.chr1.2865
- Atru.chr2.157
